Terpenoid backbone biosynthesis in Prevotellaceae bacterium Marseille P2826
Subsystem of AGORA2 Prevotellaceae bacterium Marseille P2826, a genome-scale metabolic model of Prevotellaceae bacterium Marseille P2826, version 2.01. It holds 11 reactions and 6 genes.
Reactions are grouped by the subsystem they have in other AGORA2 strains.

1. 1-deoxy-D-xylulose 5-phosphate synthase, EC 4.1.3.37
   Glyceraldehyde 3-phosphate + H+ + Pyruvate → CO2 + 1-deoxy-D-xylulose 5-phosphate  (cytoplasm)
   Genes: BQ2633_RS07925

2. 1-deoxy-D-xylulose reductoisomerase, reversible, EC 1.1.1.267
   1-deoxy-D-xylulose 5-phosphate + H+ + NADPH ⇌ 2-C-methyl-D-erythritol 4-phosphate + NADP+  (cytoplasm)
   Genes: BQ2633_RS10570

3. 2-C-methyl-D-erythritol 4-phosphate cytidylyltransferase, EC 2.7.7.60
   2-C-methyl-D-erythritol 4-phosphate + CTP + H+ → 4-(cytidine 5-diphospho)-2-C-methyl-D-erythritol + Diphosphate  (cytoplasm)
   Genes: BQ2633_RS06550

4. 4-(cytidine 5-diphospho)-2-C-methyl-D-erythritol kinase, EC 2.7.1.148
   4-(cytidine 5-diphospho)-2-C-methyl-D-erythritol + ATP → 2-phospho-4-(cytidine 5-diphospho)-2-C-methyl-D-erythritol + ADP + H+  (cytoplasm)
   Genes: BQ2633_RS01205

5. 2-C-methyl-D-erythritol 2,4-cyclodiphosphate synthase, EC 4.6.1.12
   2-phospho-4-(cytidine 5-diphospho)-2-C-methyl-D-erythritol → 2-C-methyl-D-erythritol 2,4-cyclodiphosphate + CMP  (cytoplasm)
   Genes: BQ2633_RS00220

6. 2C-methyl-D-erythritol 2,4 cyclodiphosphate dehydratase, EC 1.17.7.1
   2-C-methyl-D-erythritol 2,4-cyclodiphosphate + NADH → 1-hydroxy-2-methyl-2-(E)-butenyl 4-diphosphate + H2O + NAD+  (cytoplasm)

7. 1-hydroxy-2-methyl-2-(E)-butenyl 4-diphosphate reductase (dmpp), EC 1.17.1.2
   1-hydroxy-2-methyl-2-(E)-butenyl 4-diphosphate + H+ + NADH → Dimethylallyl diphosphate + H2O + NAD+  (cytoplasm)
   Genes: BQ2633_RS04185

8. isopentenyl-diphosphateNAD(P)+ oxidoreductase, EC 1.17.1.2
   1-hydroxy-2-methyl-2-(E)-butenyl 4-diphosphate + H+ + NADPH → H2O + Isopentenyl diphosphate + NADP+  (cytoplasm)
   Genes: BQ2633_RS04185

9. all-trans-Heptaprenyltransferase, EC 2.5.1.90
   all-trans-Heptaprenyl diphosphate + Isopentenyl diphosphate → all-trans-Octaprenyl diphosphate + Diphosphate  (cytoplasm)

10. di-trans,poly-cis-Decaprenyl-diphosphate:isopentenyl-diphosphate, EC 2.5.1.31
   7 Isopentenyl diphosphate + trans,trans,cis-Geranylgeranyl diphosphate → 7 Diphosphate + Undecaprenyl diphosphate  (cytoplasm)

11. prenyl transferase, EC 2.5.1.30
   Farnesyl diphosphate + 4 Isopentenyl diphosphate → all-trans-Heptaprenyl diphosphate + 4 Diphosphate  (cytoplasm)